# Protein homeostasis > proteolysis > protease inhibitor activities > Cystatin protease inhibitor

Organism: Saccharum spontaneum
Source: MapMan bin assignment (PLAZA 5.0)

Genes assigned to this bin (33):
Sspon.01G0033960-1A, Sspon.01G0033970-1A, Sspon.01G0033970-2C, Sspon.01G0033970-3D, Sspon.01G0033980-1A, Sspon.01G0040760-1B, Sspon.01G0040760-2C, Sspon.01G0040770-1B, Sspon.01G0040770-2C, Sspon.01G0040780-1B, Sspon.01G0040780-2C, Sspon.01G0040780-3D, Sspon.03G0004220-1A, Sspon.03G0004220-1T, Sspon.03G0004220-2B, Sspon.03G0004220-3C, Sspon.03G0004220-4D, Sspon.03G0028290-1B, Sspon.03G0028290-1P, Sspon.03G0028290-2C, Sspon.03G0034930-1B, Sspon.03G0034930-2C, Sspon.03G0034930-3D, Sspon.07G0005080-1A, Sspon.07G0005080-1P,
Sspon.07G0005080-1T, Sspon.07G0005080-2B, Sspon.07G0005080-2P, Sspon.07G0005080-3C, Sspon.07G0005080-4D, Sspon.07G0008120-1A, Sspon.07G0008120-3C, Sspon.07G0008120-4D

Identifier: 19.4.6.5
Parent bin: Protein homeostasis > proteolysis > protease inhibitor activities
